EMBL GEMs Mycobacterium parafortuitum CCUG 20999: Citric Acid Cycle
Organism: Mycobacterium parafortuitum CCUG 20999
14 reactions and 20 genes.
The model file names no subsystems; reactions are grouped by the subsystem or pathway that their identifiers have in BiGG, VMH, KEGG or MetaCyc, so a group may be only a fragment of its pathway.

1. Oxoglutarate dehydrogenase (dihydrolipoamide S-succinyltransferase), EC 2.3.1.61
   Coenzyme A + S Succinyldihydrolipoamide → Succinyl-CoA + Dihydrolipoamide  (cytosol)
   Genes: WP_083146011.1

2. Succinyl-CoA synthetase (ADP-forming), EC 6.2.1.5
   ATP + Coenzyme A + Succinate ⇌ ADP + Phosphate + Succinyl-CoA  (cytosol)
   Genes: WP_083146119.1 and WP_083146120.1

3. Fumarate reductase, EC 1.3.99.1
   2-Demethylmenaquinol 8 + Fumarate → 2-Demethylmenaquinone 8 + Succinate  (cytosol)
   Genes: (WP_083143447.1 and WP_083145769.1 and WP_083145770.1 and WP_083145771.1) or (WP_083143448.1 and WP_083145769.1 and WP_083145770.1 and WP_083145771.1) or (WP_083145769.1 and WP_083145770.1 and WP_083145771.1 and WP_083145772.1)

4. Fumarase, EC 4.2.1.2
   Fumarate + H2O ⇌ L-Malate  (cytosol)
   Genes: WP_083145532.1

5. Malate dehydrogenase, EC 1.1.1.37
   L-Malate + Nicotinamide adenine dinucleotide ⇌ H+ + Nicotinamide adenine dinucleotide - reduced + Oxaloacetate  (cytosol)
   Genes: WP_083142350.1 or WP_083143835.1

6. Citrate synthase, EC 2.3.3.3
   Acetyl-CoA + H2O + Oxaloacetate → Citrate + Coenzyme A + H+  (cytosol)
   Genes: WP_083144559.1 or WP_083144562.1

7. Aconitase, EC 4.2.1.3
   Citrate ⇌ Isocitrate  (cytosol)
   Genes: WP_083143402.1

8. Isocitrate dehydrogenase (NADP), EC 1.1.1.42
   Isocitrate + Nicotinamide adenine dinucleotide phosphate ⇌ 2-Oxoglutarate + CO2 + Nicotinamide adenine dinucleotide phosphate - reduced  (cytosol)
   Genes: WP_083145052.1

9. 2 oxoglutarate decarboxylase, EC 4.1.1.71
   2-Oxoglutarate + H+ → CO2 + Succinic semialdehyde  (cytosol)
   Genes: WP_083144188.1

10. Citrate lyase, EC 4.1.3.6
   Citrate → Acetate + Oxaloacetate  (cytosol)
   Genes: WP_083143987.1

11. Malate dehydrogenase (ubiquinone 8 as acceptor)
   L-Malate + Ubiquinone-8 → Oxaloacetate + Ubiquinol-8  (cytosol)
   Genes: WP_083145715.1

12. Malate dehydrogenase (menaquinone 8 as acceptor)
   L-Malate + Menaquinone 8 → Menaquinol 8 + Oxaloacetate  (cytosol)
   Genes: WP_083145715.1

13. Fumarate reductase
   Fumarate + Menaquinol 8 → Menaquinone 8 + Succinate  (cytosol)
   Genes: (WP_083143447.1 and WP_083145769.1 and WP_083145770.1 and WP_083145771.1) or (WP_083143448.1 and WP_083145769.1 and WP_083145770.1 and WP_083145771.1) or (WP_083145769.1 and WP_083145770.1 and WP_083145771.1 and WP_083145772.1)

14. Succinate dehydrogenase, EC 1.3.5.1
   Flavin adenine dinucleotide reduced + Fumarate → Flavin adenine dinucleotide oxidized + Succinate  (cytosol)
   Genes: WP_083145802.1 or (WP_083143447.1 and WP_083145769.1 and WP_083145770.1 and WP_083145771.1) or (WP_083143448.1 and WP_083145769.1 and WP_083145770.1 and WP_083145771.1) or (WP_083145769.1 and WP_083145770.1 and WP_083145771.1 and WP_083145772.1)